Valine, leucine and isoleucine biosynthesis - Providencia rettgeri
KEGG pathway prg00290
Organism: Providencia rettgeri (Prokaryotes > Bacteria > Enterobacteria > Providencia)
Genes are placed on KEGG's reference pathway by orthology. The organism may not use every step.
Class: Metabolism > Amino acid metabolism

## Valine/isoleucine biosynthesis, pyruvate => valine / 2-oxobutanoate => isoleucine (module M00019, complete in this genome)
1) Pyruvate => (S)-2-Acetolactate. (S)-2-Acetolactate + CO2 <=> 2 Pyruvate (R00226, EC 2.2.1.6). Catalysed by acetolactate synthase I/II/III large subunit: ilvB (RB151_005520), ilvI (RB151_030570), ilvG_1 (RB151_040060), ilvG_2 (RB151_042320); acetolactate synthase I/III small subunit: ilvN (RB151_005530), ilvH (RB151_030560); acetolactate synthase II small subunit: ilvM (RB151_042310).
2) (S)-2-Acetolactate <=> 3-Hydroxy-3-methyl-2-oxobutanoic acid (R05071, EC 1.1.1.86). Catalysed by ketol-acid reductoisomerase: ilvC (RB151_042260).
3) 3-Hydroxy-3-methyl-2-oxobutanoic acid <=> (R)-2,3-Dihydroxy-3-methylbutanoate. (R)-2,3-Dihydroxy-3-methylbutanoate + NADP+ <=> 3-Hydroxy-3-methyl-2-oxobutanoic acid + NADPH + H+ (R04440, EC 1.1.1.86). Catalysed by ketol-acid reductoisomerase: ilvC.
  Alternative to steps 2-3: (S)-2-Acetolactate => (R)-2,3-Dihydroxy-3-methylbutanoate. (R)-2,3-Dihydroxy-3-methylbutanoate + NADP+ <=> (S)-2-Acetolactate + NADPH + H+ (R04439, EC 1.1.1.86). Catalysed by ketol-acid reductoisomerase: ilvC.
4) (R)-2,3-Dihydroxy-3-methylbutanoate => 3-Methyl-2-oxobutanoic acid. (R)-2,3-Dihydroxy-3-methylbutanoate <=> 3-Methyl-2-oxobutanoic acid + H2O (R04441, EC 4.2.1.9). Catalysed by dihydroxy-acid dehydratase: ilvD (RB151_042290).
5) 3-Methyl-2-oxobutanoic acid => L-Valine. L-Valine + 2-Oxoglutarate <=> 3-Methyl-2-oxobutanoic acid + L-Glutamate (R01214, EC 2.6.1.42). Catalysed by branched-chain amino acid aminotransferase: ilvE (RB151_042300).
6) New starting compound: 2-Oxobutanoate => (S)-2-Aceto-2-hydroxybutanoate. Pyruvate + 2-Oxobutanoate <=> (S)-2-Aceto-2-hydroxybutanoate + CO2 (R08648, EC 2.2.1.6). Catalysed by acetolactate synthase I/II/III large subunit: ilvB, ilvI, ilvG_1, ilvG_2; acetolactate synthase I/III small subunit: ilvN, ilvH; acetolactate synthase II small subunit: ilvM.
7) (S)-2-Aceto-2-hydroxybutanoate <=> (R)-3-Hydroxy-3-methyl-2-oxopentanoate (R05069, EC 1.1.1.86). Catalysed by ketol-acid reductoisomerase: ilvC.
8) (R)-3-Hydroxy-3-methyl-2-oxopentanoate <=> (R)-2,3-Dihydroxy-3-methylpentanoate. (R)-2,3-Dihydroxy-3-methylpentanoate + NADP+ <=> (R)-3-Hydroxy-3-methyl-2-oxopentanoate + NADPH + H+ (R05068, EC 1.1.1.86). Catalysed by ketol-acid reductoisomerase: ilvC.
9) (R)-2,3-Dihydroxy-3-methylpentanoate => (S)-3-Methyl-2-oxopentanoic acid. (R)-2,3-Dihydroxy-3-methylpentanoate <=> (S)-3-Methyl-2-oxopentanoic acid + H2O (R05070, EC 4.2.1.9). Catalysed by dihydroxy-acid dehydratase: ilvD.
10) (S)-3-Methyl-2-oxopentanoic acid => L-Isoleucine. L-Isoleucine + 2-Oxoglutarate <=> (S)-3-Methyl-2-oxopentanoic acid + L-Glutamate (R02199, EC 2.6.1.42). Catalysed by branched-chain amino acid aminotransferase: ilvE.

## Leucine biosynthesis, 2-oxoisovalerate => 2-oxoisocaproate (module M00432, complete in this genome)
1) 3-Methyl-2-oxobutanoic acid + Acetyl-CoA => alpha-Isopropylmalate. alpha-Isopropylmalate + CoA <=> Acetyl-CoA + 3-Methyl-2-oxobutanoic acid + H2O (R01213, EC 2.3.3.13). Catalysed by 2-isopropylmalate synthase: leuA (RB151_030600).
2) alpha-Isopropylmalate <=> (2R,3S)-3-Isopropylmalate. alpha-Isopropylmalate <=> 2-Isopropylmaleate + H2O (R03968, EC 4.2.1.33). Catalysed by 3-isopropylmalate/(R)-2-methylmalate dehydratase large subunit: leuC (RB151_030620); 3-isopropylmalate/(R)-2-methylmalate dehydratase small subunit: leuD (RB151_030630). Then: (2R,3S)-3-Isopropylmalate <=> 2-Isopropylmaleate + H2O (R04001, EC 4.2.1.33). Catalysed by 3-isopropylmalate/(R)-2-methylmalate dehydratase large subunit: leuC; 3-isopropylmalate/(R)-2-methylmalate dehydratase small subunit: leuD.
3) (2R,3S)-3-Isopropylmalate => 4-Methyl-2-oxopentanoate. (2R,3S)-3-Isopropylmalate + NAD+ <=> (2S)-2-Isopropyl-3-oxosuccinate + NADH + H+ (R04426, EC 1.1.1.85). Catalysed by 3-isopropylmalate dehydrogenase: leuB (RB151_030610). Then: 4-Methyl-2-oxopentanoate + CO2 <=> (2S)-2-Isopropyl-3-oxosuccinate (R01652). Non-enzymatic.

## Isoleucine biosynthesis, pyruvate => 2-oxobutanoate (module M00535, partly present)
1) Pyruvate => (R)-2-Methylmalate. Reaction R07399. No gene is listed for this step.
2) (R)-2-Methylmalate => 2-Methylmaleate. (R)-2-Methylmalate <=> 2-Methylmaleate + H2O (R03896, EC 4.2.1.35). Catalysed by 3-isopropylmalate/(R)-2-methylmalate dehydratase large subunit: leuC; 3-isopropylmalate/(R)-2-methylmalate dehydratase small subunit: leuD.
3) 2-Methylmaleate => D-erythro-3-Methylmalate. 2-Methylmaleate + H2O <=> D-erythro-3-Methylmalate (R03898, EC 4.2.1.35). Catalysed by 3-isopropylmalate/(R)-2-methylmalate dehydratase large subunit: leuC; 3-isopropylmalate/(R)-2-methylmalate dehydratase small subunit: leuD.
4) D-erythro-3-Methylmalate => 2-Oxobutanoate. 2-Oxobutanoate + CO2 + NADH + H+ <=> D-erythro-3-Methylmalate + NAD+ (R00994, EC 1.1.1.85). Catalysed by 3-isopropylmalate dehydrogenase: leuB.

## Further reactions
  L-Threonine => 2-Oxobutanoate. L-Threonine <=> 2-Oxobutanoate + Ammonia (R00996, EC 4.3.1.19). Catalysed by threonine dehydratase: ilvA (RB151_042280).
  3-Methyl-2-oxobutanoic acid <=> L-Valine. L-Valine + Pyruvate <=> 3-Methyl-2-oxobutanoic acid + L-Alanine (R01215, EC 2.6.1.66). Catalysed by valine--pyruvate aminotransferase: avtA (RB151_003240); alanine-synthesizing transaminase: alaA (RB151_026740).
  L-Leucine <=> 4-Methyl-2-oxopentanoate. L-Leucine + 2-Oxoglutarate <=> 4-Methyl-2-oxopentanoate + L-Glutamate (R01090, EC 2.6.1.42). Catalysed by branched-chain amino acid aminotransferase: ilvE.

## Modules complete in this genome
  Valine/isoleucine biosynthesis, pyruvate => valine / 2-oxobutanoate => isoleucine (M00019)
  Isoleucine biosynthesis, threonine => 2-oxobutanoate => isoleucine (M00570)
  Leucine biosynthesis, 2-oxoisovalerate => 2-oxoisocaproate (M00432)
